(S)-allantoin degradation in Streptomyces antnestii

Class: Nitrogen metabolism. Proteins placed by automatic annotation (unreviewed entries).

Sub-pathway: (S)-ureidoglycolate from allantoate (aminidohydrolase route)
Step 1 of 1: allantoicase (EC 3.5.3.4). Genes: alc (EOT10_30320, A0A3S2V9S7), alc (EOT10_02025, A0A3S2Z4P1)
  allantoate + H2O = (S)-ureidoglycolate + urea [RHEA:11016]
